Organism: Beta vulgaris subsp. vulgaris
Source: MapMan bin assignment (MapMan store resource 534)

Genes assigned to this bin (2):
- bv1_021670_oyae
- bv_013080_kkaw

MapMan bin: Protein biosynthesis > ribosome biogenesis > large ribosomal subunit (LSU) > LSU processome > 60S ribosomal subunit cytoplasmic maturation > maturation factor (Sdo1)
Identifier: 17.1.2.2.3.5
Parent bin: Protein biosynthesis > ribosome biogenesis > large ribosomal subunit (LSU) > LSU processome > 60S ribosomal subunit cytoplasmic maturation
